Pectin degradation in Phocaeicola sartorii

Class: Glycan metabolism. Proteins placed by automatic annotation (unreviewed entries).

Sub-pathway: 2-dehydro-3-deoxy-D-gluconate from pectin
Step 1 of 5: pectinesterase (EC 3.1.1.11). Genes: C802_03445 (R9I0V8), C802_03429 (R9I1B8)
  [(1->4)-alpha-D-galacturonosyl methyl ester](n) + n H2O = [(1->4)-alpha-D-galacturonosyl](n) + n methanol + n H(+) [RHEA:22380]
Step 4 of 5: 5-dehydro-4-deoxy-D-glucuronate isomerase (EC 5.3.1.17). Genes: kduI (C802_03448, R9I908), kduI (C802_00325, R9IDJ8)
  5-dehydro-4-deoxy-D-glucuronate = 3-deoxy-D-glycero-2,5-hexodiulosonate [RHEA:23896]
